L-isoleucine biosynthesis in Gymnopus androsaceus JB14

Class: Amino-acid biosynthesis. Proteins placed by automatic annotation (unreviewed entries).

Sub-pathway: 2-oxobutanoate from L-threonine
Step 1 of 1: threonine ammonia-lyase (EC 4.3.1.19). Genes: BT96DRAFT_12718 (A0A6A4IQA3)
  L-threonine = 2-oxobutanoate + NH4(+) [RHEA:22108]

Sub-pathway: L-isoleucine from 2-oxobutanoate
Step 1 of 4: acetolactate synthase (EC 2.2.1.6). Genes: BT96DRAFT_974485 (A0A6A4HU91)
  2 pyruvate + H(+) = (2S)-2-acetolactate + CO2 [RHEA:25249]
Step 2 of 4: ketol-acid reductoisomerase (NADP(+)) (EC 1.1.1.86); ketol-acid reductoisomerase [NAD(P)(+)] (EC 1.1.1.383). Genes: BT96DRAFT_980339 (A0A6A4GX17)
  (2R)-2,3-dihydroxy-3-methylbutanoate + NADP(+) = (2S)-2-acetolactate + NADPH + H(+) [RHEA:22068]
  (2R,3R)-2,3-dihydroxy-3-methylpentanoate + NADP(+) = (S)-2-ethyl-2-hydroxy-3-oxobutanoate + NADPH + H(+) [RHEA:13493]
Step 3 of 4: dihydroxy-acid dehydratase (EC 4.2.1.9). Genes: BT96DRAFT_829655 (A0A6A4H626)
  (2R)-2,3-dihydroxy-3-methylbutanoate = 3-methyl-2-oxobutanoate + H2O [RHEA:24809]
  (2R,3R)-2,3-dihydroxy-3-methylpentanoate = (S)-3-methyl-2-oxopentanoate + H2O [RHEA:27694]

Not placed at a step:
Other members. Genes: BT96DRAFT_1018094 (A0A6A4HXS3)
